# Glycerolipid metabolism - Peptoniphilus genitalis
KEGG pathway pgk00561
Organism: Peptoniphilus genitalis (Prokaryotes > Bacteria > other Bacillota > Peptoniphilus)
The steps and any description are KEGG's general ones. This genome's genes are matched to them by orthology.
Only part of this genome's gene assignments is listed here.
Class: Metabolism > Lipid metabolism

## Reactions
* Glycerol => sn-Glycerol 3-phosphate. ATP + Glycerol <=> ADP + sn-Glycerol 3-phosphate (R00847, EC 2.7.1.30). Catalysed by glycerol kinase: glpK (M9426_04535).
* Acyl phosphate + sn-Glycerol 3-phosphate => 1-Acyl-sn-glycerol 3-phosphate. Acyl phosphate + sn-Glycerol 3-phosphate <=> 1-Acyl-sn-glycerol 3-phosphate + Orthophosphate (R12241, EC 2.3.1.275). Catalysed by acyl phosphate:glycerol-3-phosphate acyltransferase: plsY (M9426_00420).
* Acyl-[acyl-carrier protein] => Acyl phosphate. Acyl-[acyl-carrier protein] + Orthophosphate <=> Acyl phosphate + Acyl-carrier protein (R12240, EC 2.3.1.274). Catalysed by phosphate acyltransferase: plsX (M9426_08155).
